# Coenzyme metabolism > phylloquinone biosynthesis > 1,4-dihydroxy-2-naphthoyl-CoA thioesterase (MenH/DHNAT)

Organism: Asparagus officinalis
Source: MapMan bin assignment (PLAZA 5.0)

Genes assigned to this bin (1):
- evm.TU.AsparagusV1_03.1498.V1.1

Identifier: 7.14.6
Parent bin: Coenzyme metabolism > phylloquinone biosynthesis
